Organism: Ketobacter alkanivorans. Proteins placed by automatic annotation (unreviewed entries).

Member: cytochrome-c oxidase (EC 7.1.1.9). Genes: ccoN (Kalk_02895, A0A2K9LKY4), ctaD (Kalk_16980, A0A2K9LNT0)
  4 Fe(II)-[cytochrome c] + O2 + 8 H(+)(in) = 4 Fe(III)-[cytochrome c] + 2 H2O + 4 H(+)(out) [RHEA:11436]
Other members. Genes: ccoP (Kalk_02910, A0A2K9LGT3)

Pathway: oxidative phosphorylation (energy metabolism) in Ketobacter alkanivorans.
